# Base excision repair - Komagataeibacter oboediens
KEGG pathway koi03410
Organism: Komagataeibacter oboediens (Prokaryotes > Bacteria > Alphaproteobacteria > Komagataeibacter)
Derived from the reference map by orthology, which does not show that the pathway is active here.
Class: Genetic Information Processing > Replication and repair

[Genes]
nth (LV478_03260): endonuclease III [K10773; EC 3.2.2.-, 4.2.99.18]
mutY (LV478_06020): A/G-specific adenine glycosylase [K03575; EC 3.2.2.31]
mutM (LV478_10235): bifunctional DNA-formamidopyrimidine glycosylase/DNA-(apurinic or apyrimidinic site) lyase [K10563; EC 3.2.2.23, 4.2.99.18]
LV478_11010: DNA-3-methyladenine glycosylase I [K01246; EC 3.2.2.20]
LV478_04035: uracil-DNA glycosylase [K21929; EC 3.2.2.27]
LV478_16535: UdgX family uracil-DNA binding protein [K21929; EC 3.2.2.27]
LV478_08250: exodeoxyribonuclease III [K01142; EC 3.1.11.2]
LV478_15450: exodeoxyribonuclease III [K01142; EC 3.1.11.2]
polA (LV478_05035): DNA polymerase I [K02335; EC 2.7.7.7]
recJ (LV478_03615): single-stranded-DNA-specific exonuclease RecJ [K07462; EC 3.1.-.-]
ligA (LV478_16700): NAD-dependent DNA ligase LigA [K01972; EC 6.5.1.2]
